Inositol transporters

Organism: Danio rerio
Source: Reactome R-DRE-429593; GO: myo-inositol transport (GO:0015798)

Inferred computationally, by protein orthology, from the curated human pathway; names of forms and residue numbers follow that pathway's proteins.

Evidence (PubMed): 25819438

Parent pathway: SLC-mediated transmembrane transport

Steps (the source gives no order):

(1) Co-transport (influx) of myo-inositol and two Na+ ions by SMIT
Inputs: 2 Na+ [extracellular region] + Ins [extracellular region]
Outputs: Ins [cytosol] + 2 Na+ [cytosol]
Catalyst: slc5a3a [plasma membrane], myo-inositol:sodium symporter activity
Where:
  Ins = myo-inositol
Evidence (PubMed): 7789985, 7537337

(2) Co-transport (influx) of myo-inositol/D-chiro-inositol and two Na+ ions by SGLT6
Inputs: Inositols transported by SMIT2 [extracellular region] + 2 Na+ [extracellular region]
Outputs: 2 Na+ [cytosol] + Inositols transported by SMIT2 [cytosol]
Catalyst: slc5a11 [plasma membrane], polyol transmembrane transporter activity
Where:
  Inositols transported by SMIT2 = any of CHI, Ins
  CHI = 1D-chiro-inositol
Evidence (PubMed): 19032932, 12039040, 8626564

Participating genes (2): slc5a11, slc5a3a